Sphingolipid metabolism in Poecilia latipinna

Class: Lipid metabolism. Proteins placed by automatic annotation (unreviewed entries).

Member: sphingomyelin phosphodiesterase (EC 3.1.4.12). Genes: ENSPLAG00000015772.1 (A0A3B3VNC5)
  a sphingomyelin + H2O = phosphocholine + an N-acylsphing-4-enine + H(+) [RHEA:19253]
  N-(hexadecanoyl)-sphing-4-enine-1-phosphocholine + H2O = N-hexadecanoylsphing-4-enine + phosphocholine + H(+) [RHEA:45644]
Member: ceramidase (EC 3.5.1.23). Genes: ENSPLAG00000014574.1 (A0A3B3UDP9), ENSPLAG00000014536.1 (A0A3B3VLD2), ENSPLAG00000013116.1 (A0A3B3VLF2)
  an N-acylsphing-4-enine + H2O = sphing-4-enine + a fatty acid [RHEA:20856]
  N-(9Z-octadecenoyl)-sphing-4-enine + H2O = sphing-4-enine + (9Z)-octadecenoate [RHEA:41299]
  an N-acylsphinganine + H2O = sphinganine + a fatty acid [RHEA:33551]
Member. Genes: ENSPLAG00000010079.1 (A0A3B3U4X4), ENSPLAG00000011373.1 (A0A3B3U751), ENSPLAG00000017373.1 (A0A3B3ULU7), ENSPLAG00000023403.1 (A0A3B3UYX7), ENSPLAG00000001628.1 (A0A3B3V3H9), ENSPLAG00000008653.1 (A0A3B3VC59), ENSPLAG00000008538.1 (A0A3B3VE63), ENSPLAG00000017639.1 (A0A3B3VTH6), ENSPLAG00000017287.1 (A0A3B3VTK2), ENSPLAG00000018229.1 (A0A3B3VUT8)
  sphinganine + octadecanoyl-CoA = N-(octadecanoyl)-sphinganine + CoA + H(+) [RHEA:36547]
Member. Genes: ENSPLAG00000002657.1 (A0A3B3V556)
  UDP-alpha-D-xylose + an N-acylsphing-4-enine = a beta-D-xylosyl-(1<->1')-N-acylsphing-4-enine + UDP + H(+) [RHEA:70243]
  N-(9Z-octadecenoyl)-sphing-4-enine + UDP-alpha-D-xylose = beta-D-xylosyl-(1<->1')-N-(9Z-octadecenoyl)-sphing-4-enine + UDP + H(+) [RHEA:70247]
Other members. Genes: ENSPLAG00000008096.1 (A0A3B3TXX1), ENSPLAG00000023835.1 (A0A3B3W312)
